Ubiquinone and other terpenoid-quinone biosynthesis - Gigantopelta aegis (peltospirid snail)
KEGG pathway gae00130
Organism: Gigantopelta aegis (peltospirid snail) (Eukaryotes > Animals > other Protostomes > Mollusks)
Projected from a reference pathway through KEGG orthologs, so not all of it need apply to this organism.
Class: Metabolism > Metabolism of cofactors and vitamins

[Ubiquinone biosynthesis, eukaryotes, 4-hydroxybenzoate + polyprenyl-PP => ubiquinone (module M00128, complete in this genome)]
1. 4-Hydroxybenzoate + all-trans-Polyprenyl diphosphate => 4-Hydroxy-3-polyprenylbenzoate. all-trans-Polyprenyl diphosphate + 4-Hydroxybenzoate <=> 4-Hydroxy-3-polyprenylbenzoate + Diphosphate (R05000, EC 2.5.1.39). Catalysed by 4-hydroxybenzoate polyprenyltransferase: 121368034.
2. 4-Hydroxy-3-polyprenylbenzoate => 3,4-Dihydroxy-5-polyprenylbenzoate. 4-Hydroxy-3-polyprenylbenzoate + 2 Reduced [2Fe-2S] ferredoxin + Oxygen + 2 H+ <=> 3,4-Dihydroxy-5-polyprenylbenzoate + 2 Oxidized [2Fe-2S] ferredoxin + H2O (R08770, EC 1.14.15.45). Catalysed by 4-hydroxy-3-polyprenylbenzoate 5-hydroxylase / 2-methoxy-6-polyprenylphenol 4-hydroxylase: 121372723.
3. 3,4-Dihydroxy-5-polyprenylbenzoate => 3-Methoxy-4-hydroxy-5-polyprenylbenzoate. 3,4-Dihydroxy-5-polyprenylbenzoate + S-Adenosyl-L-methionine <=> 3-Methoxy-4-hydroxy-5-polyprenylbenzoate + S-Adenosyl-L-homocysteine (R08771, EC 2.1.1.114). Catalysed by polyprenyldihydroxybenzoate methyltransferase / 3-demethylubiquinol 3-O-methyltransferase: 121372019.
4. 3-Methoxy-4-hydroxy-5-polyprenylbenzoate => 2-Polyprenyl-6-methoxyphenol. 3-Methoxy-4-hydroxy-5-polyprenylbenzoate <=> 2-Polyprenyl-6-methoxyphenol + CO2 (R08772, EC 4.1.1.130). Catalysed by 4-hydroxy-3-methoxy-5-polyprenylbenzoate decarboxylase: 121384396.
5. 2-Polyprenyl-6-methoxyphenol => 2-Methoxy-6-all-trans-polyprenyl-1,4-benzoquinol. 2-Polyprenyl-6-methoxyphenol + 2 Reduced [2Fe-2S] ferredoxin + Oxygen + 2 H+ <=> 2-Methoxy-6-all-trans-polyprenyl-1,4-benzoquinol + 2 Oxidized [2Fe-2S] ferredoxin + H2O (R13426, EC 1.14.15.46). Catalysed by 4-hydroxy-3-polyprenylbenzoate 5-hydroxylase / 2-methoxy-6-polyprenylphenol 4-hydroxylase: 121372723.
6. 2-Methoxy-6-all-trans-polyprenyl-1,4-benzoquinol => 5-Methoxy-2-methyl-3-(all-trans-polyprenyl)benzene-1,4-diol. S-Adenosyl-L-methionine + 2-Methoxy-6-all-trans-polyprenyl-1,4-benzoquinol <=> S-Adenosyl-L-homocysteine + 5-Methoxy-2-methyl-3-(all-trans-polyprenyl)benzene-1,4-diol (R09737, EC 2.1.1.201). Catalysed by 2-methoxy-6-polyprenyl-1,4-benzoquinol methylase: 121368998.
7. 5-Methoxy-2-methyl-3-(all-trans-polyprenyl)benzene-1,4-diol <=> 2-Polyprenyl-3-methyl-6-methoxy-1,4-benzoquinone. Reaction R13456. No gene is listed for this step.
8. 2-Polyprenyl-3-methyl-6-methoxy-1,4-benzoquinone => 2-Polyprenyl-3-methyl-5-hydroxy-6-methoxy-1,4-benzoquinone. 2-Polyprenyl-3-methyl-6-methoxy-1,4-benzoquinone + NADH + Oxygen <=> 2-Polyprenyl-3-methyl-5-hydroxy-6-methoxy-1,4-benzoquinone + NAD+ + H2O (R13408, EC 1.14.13.253). Catalysed by 3-demethoxyubiquinone 3-hydroxylase (NADH): 121378977.
9. 2-Polyprenyl-3-methyl-5-hydroxy-6-methoxy-1,4-benzoquinone <=> Ubiquinone. 2-Polyprenyl-3-methyl-5-hydroxy-6-methoxy-1,4-benzoquinone + S-Adenosyl-L-methionine <=> Ubiquinone + S-Adenosyl-L-homocysteine (R08781, EC 2.1.1.64). Catalysed by polyprenyldihydroxybenzoate methyltransferase / 3-demethylubiquinol 3-O-methyltransferase: 121372019.

[Further reactions]
5-Methoxy-2-methyl-3-(all-trans-polyprenyl)benzene-1,4-diol => 3-Demethylubiquinol. 5-Methoxy-2-methyl-3-(all-trans-polyprenyl)benzene-1,4-diol + Reduced acceptor + Oxygen <=> 3-Demethylubiquinol + Acceptor + H2O (R12067, EC 1.14.99.60). Catalysed by 3-demethoxyubiquinol 3-hydroxylase: 121378977.
Phylloquinol => Vitamin K1 epoxide. Gla protein + Vitamin K1 epoxide + H2O <=> Gla protein precursor + Phylloquinol + CO2 + Oxygen (R05144, EC 4.1.1.90). Catalysed by vitamin K-dependent gamma-carboxylase: 121392496.
Vitamin K1 epoxide => Phylloquinone. Phylloquinone + Oxidized dithiothreitol + H2O <=> Vitamin K1 epoxide + Dithiothreitol (R03511, EC 1.17.4.4). Catalysed by vitamin-K-epoxide reductase (warfarin-sensitive): 121369461, 121390761.
Links 2-Polyprenyl-3-methyl-6-methoxy-1,4-benzoquinone and 2-Polyprenyl-3-methyl-5-hydroxy-6-methoxy-1,4-benzoquinone. 2-Polyprenyl-3-methyl-6-methoxy-1,4-benzoquinone + Reduced acceptor + Oxygen <=> 2-Polyprenyl-3-methyl-5-hydroxy-6-methoxy-1,4-benzoquinone + Acceptor + H2O (R08775, EC 1.14.13.-). Catalysed by 3-demethoxyubiquinol 3-hydroxylase: 121378977.
Menaquinol => 2,3-Epoxymenaquinone. 2,3-Epoxymenaquinone + Gla protein + H2O <=> Menaquinol + Gla protein precursor + CO2 + Oxygen (R09991, EC 4.1.1.90). Catalysed by vitamin K-dependent gamma-carboxylase: 121392496.
2,3-Epoxymenaquinone => Menaquinone. 2,3-Epoxymenaquinone + Dithiothreitol <=> Menaquinone + Oxidized dithiothreitol + H2O (R09992, EC 1.17.4.4). Catalysed by vitamin-K-epoxide reductase (warfarin-sensitive): 121369461, 121390761.
L-Tyrosine => 3-(4-Hydroxyphenyl)pyruvate. L-Tyrosine + 2-Oxoglutarate <=> 3-(4-Hydroxyphenyl)pyruvate + L-Glutamate (R00734, EC 2.6.1.5). Catalysed by tyrosine aminotransferase: 121388859.
3-(4-Hydroxyphenyl)pyruvate => Homogentisate. 3-(4-Hydroxyphenyl)pyruvate + Oxygen <=> Homogentisate + CO2 (R02521, EC 1.13.11.27). Catalysed by 4-hydroxyphenylpyruvate dioxygenase: 121368114.
4-Coumarate => p-Coumaroyl-CoA. ATP + 4-Coumarate + CoA <=> AMP + Diphosphate + p-Coumaroyl-CoA (R01616, EC 6.2.1.12). Catalysed by 4-coumarate--CoA ligase: 121369785, 121377715, 121380943.
2-Hexaprenyl-3-methyl-5-hydroxy-6-methoxy-1,4-benzoquinone => Ubiquinone. 2-Hexaprenyl-3-methyl-5-hydroxy-6-methoxy-1,4-benzoquinone + S-Adenosyl-L-methionine <=> Ubiquinone-6 + S-Adenosyl-L-homocysteine (R02175, EC 2.1.1.64). Catalysed by polyprenyldihydroxybenzoate methyltransferase / 3-demethylubiquinol 3-O-methyltransferase: 121372019.
S-Adenosyl-L-methionine + 3-Demethylubiquinone-9 <=> S-Adenosyl-L-homocysteine + Ubiquinone-9 (R07235, EC 2.1.1.64). Catalysed by polyprenyldihydroxybenzoate methyltransferase / 3-demethylubiquinol 3-O-methyltransferase: 121372019.
2-Polyprenyl-6-methoxyphenol + Oxygen <=> 2-Polyprenyl-6-methoxy-1,4-benzoquinone + H2O (R08773, EC 1.14.13.-). Catalysed by 4-hydroxy-3-polyprenylbenzoate 5-hydroxylase / 2-methoxy-6-polyprenylphenol 4-hydroxylase: 121372723.
2-Polyprenyl-6-methoxy-1,4-benzoquinone + S-Adenosyl-L-methionine <=> 2-Polyprenyl-3-methyl-6-methoxy-1,4-benzoquinone + S-Adenosyl-L-homocysteine (R08774). Catalysed by 2-methoxy-6-polyprenyl-1,4-benzoquinol methylase: 121368998.

[Modules complete in this genome]
Ubiquinone biosynthesis, eukaryotes, 4-hydroxybenzoate + polyprenyl-PP => ubiquinone (M00128)
